Coenzyme metabolism > iron-sulfur cluster assembly machinery > mitochondrial ISC system > assembly phase > frataxin
Lotus japonicus, MapMan bin assignment (MapMan store resource 543)

Identifier: 7.11.2.1.3
Parent bin: Coenzyme metabolism > iron-sulfur cluster assembly machinery > mitochondrial ISC system > assembly phase

Genes assigned to this bin (1):
- lotjagi1g1v0649700
